Pyrimidine degradation in Shouchella clausii DSM 8716

Genome GCF_002250115.1 (Bacilli); 7 of 7 orthologous groups present.

- SsuD, Pyrimidine monooxygenase RutA (COG2141; EC 1.14.99.46): BC8716_RS03320 (WP_094423925.1, 369 aa), BC8716_RS09135 (WP_094425039.1, 332 aa), BC8716_RS09160 (WP_094425048.1, 445 aa), BC8716_RS09165 (WP_094425050.1, 445 aa), BC8716_RS09170 (WP_094425051.1, 335 aa), BC8716_RS09220 (WP_094429212.1, 431 aa), BC8716_RS10710 (WP_062745784.1, 435 aa), BC8716_RS10725 (WP_094425553.1, 368 aa), BC8716_RS12850 (WP_094426250.1, 328 aa), BC8716_RS18540 (WP_255222674.1, 334 aa), BC8716_RS18550 (WP_094428118.1, 332 aa), BC8716_RS19810 (WP_094428484.1, 349 aa)
  (1) uracil + FMNH2 + NADH + O2 = (Z)-3-ureidoacrylate + FMN + NAD(+) + H2O + H(+). (2) thymine + FMNH2 + NADH + O2 = (Z)-2-methylureidoacrylate + FMN + NAD(+) + H2O + H(+)
- PncA, Ureidoacrylate amidohydrolase (COG1335; EC 3.5.1.110): BC8716_RS01205 (WP_094423600.1, 185 aa), BC8716_RS12295 (WP_257252725.1, 181 aa)
  (1) (Z)-3-ureidoacrylate + H2O + H(+) = (Z)-3-aminoacrylate + NH4(+) + CO2. (2) (Z)-2-methylureidoacrylate + H2O + H(+) = (Z)-2-methylaminoacrylate + NH4(+) + CO2
- RidA, Enamine deaminase RidA (COG0251; EC 3.5.99.10): BC8716_RS02050 (WP_094423711.1, 131 aa), BC8716_RS06175 (WP_062751103.1, 123 aa), BC8716_RS16605 (WP_094427486.1, 152 aa)
  (1) 2-iminobutanoate + H2O = 2-oxobutanoate + NH4(+). (2) 2-iminopropanoate + H2O = pyruvate + NH4(+)
- NfnB, Malonic semialdehyde reductase (COG0778; EC 1.1.1.298): BC8716_RS01600 (WP_169715896.1, 190 aa), BC8716_RS08440 (WP_094424822.1, 212 aa), BC8716_RS18350 (WP_094428048.1, 161 aa), BC8716_RS18355 (WP_094428050.1, 190 aa), BC8716_RS20975 (WP_257392268.1, 247 aa)
  3-hydroxypropanoate + NADP(+) = 3-oxopropanoate + NADPH + H(+)
- YdfG, 3-hydroxy acid dehydrogenase (COG4221; 1.1.1.298;EC 1.1.1.381): BC8716_RS08900 (WP_094424962.1, 244 aa)
  3-hydroxypropanoate + NADP(+) = 3-oxopropanoate + NADPH + H(+); L-allo-threonine + NADP(+) = aminoacetone + CO2 + NADPH
- RutF, NADH-flavin reductase (COG1853; EC 1.5.1.42): BC8716_RS00275 (WP_094423438.1, 206 aa), BC8716_RS02645 (WP_062748051.1, 150 aa), BC8716_RS07405 (WP_094424535.1, 206 aa)
  FMNH2 + NAD(+) = FMN + NADH + 2 H(+)
- UraA, Xanthine/uracil permease (COG2233): BC8716_RS16340 (WP_094427403.1, 433 aa)
